Organism: Acinetobacter baumannii AB0057. Proteins placed by automatic annotation (unreviewed entries).

Sub-pathway: IMP from 5-formamido-1-(5-phospho-D-ribosyl)imidazole-4-carboxamide
Step 1 of 1: IMP cyclohydrolase (EC 3.5.4.10); phosphoribosylaminoimidazolecarboxamide formyltransferase (EC 2.1.2.3). Genes: purH (AB57_2525, A0A7U3Y915)
  IMP + H2O = 5-formamido-1-(5-phospho-D-ribosyl)imidazole-4-carboxamide [RHEA:18445]
  (6R)-10-formyltetrahydrofolate + 5-amino-1-(5-phospho-beta-D-ribosyl)imidazole-4-carboxamide = 5-formamido-1-(5-phospho-D-ribosyl)imidazole-4-carboxamide + (6S)-5,6,7,8-tetrahydrofolate [RHEA:22192]

Sub-pathway: N(1)-(5-phospho-D-ribosyl)glycinamide from 5-phospho-alpha-D-ribose 1-diphosphate
Step 1 of 2: amidophosphoribosyltransferase (EC 2.4.2.14). Genes: purF (AB57_2607, A0A7U3Y955)
  5-phospho-beta-D-ribosylamine + L-glutamate + diphosphate = 5-phospho-alpha-D-ribose 1-diphosphate + L-glutamine + H2O [RHEA:14905]
Step 2 of 2: phosphoribosylamine--glycine ligase (EC 6.3.4.13). Genes: purD (AB57_2526, A0A7U3Y972)
  5-phospho-beta-D-ribosylamine + glycine + ATP = N(1)-(5-phospho-beta-D-ribosyl)glycinamide + ADP + phosphate + H(+) [RHEA:17453]

Sub-pathway: N(2)-formyl-N(1)-(5-phospho-D-ribosyl)glycinamide from N(1)-(5-phospho-D-ribosyl)glycinamide (10-formyl THF route)
Step 1 of 1: phosphoribosylglycinamide formyltransferase 1 (EC 2.1.2.2). Genes: purN (AB57_3015, A0A7U4DHK4)
  N(1)-(5-phospho-beta-D-ribosyl)glycinamide + (6R)-10-formyltetrahydrofolate = N(2)-formyl-N(1)-(5-phospho-beta-D-ribosyl)glycinamide + (6S)-5,6,7,8-tetrahydrofolate + H(+) [RHEA:15053]

Sub-pathway: N(2)-formyl-N(1)-(5-phospho-D-ribosyl)glycinamide from N(1)-(5-phospho-D-ribosyl)glycinamide (formate route)
Step 1 of 1: phosphoribosylglycinamide formyltransferase 2 (EC 6.3.1.21). Genes: purT (AB57_1706, A0A7U4DGJ5)
  N(1)-(5-phospho-beta-D-ribosyl)glycinamide + formate + ATP = N(2)-formyl-N(1)-(5-phospho-beta-D-ribosyl)glycinamide + ADP + phosphate + H(+) [RHEA:24829]

Sub-pathway: 5-amino-1-(5-phospho-D-ribosyl)imidazole from N(2)-formyl-N(1)-(5-phospho-D-ribosyl)glycinamide
Step 1 of 2: phosphoribosylformylglycinamidine synthase (EC 6.3.5.3). Genes: purL (AB57_2992, A0A7U3Y8H0)
  N(2)-formyl-N(1)-(5-phospho-beta-D-ribosyl)glycinamide + L-glutamine + ATP + H2O = 2-formamido-N(1)-(5-O-phospho-beta-D-ribosyl)acetamidine + L-glutamate + ADP + phosphate + H(+) [RHEA:17129]

Sub-pathway: 5-amino-1-(5-phospho-D-ribosyl)imidazole-4-carboxylate from 5-amino-1-(5-phospho-D-ribosyl)imidazole (N5-CAIR route)
Step 1 of 2: 5-(carboxyamino)imidazole ribonucleotide synthase (EC 6.3.4.18). Genes: purK (AB57_0043, A0A7U3Y3Q9)
  5-amino-1-(5-phospho-beta-D-ribosyl)imidazole + hydrogencarbonate + ATP = 5-carboxyamino-1-(5-phospho-D-ribosyl)imidazole + ADP + phosphate + 2 H(+) [RHEA:19317]
Step 2 of 2: 5-(carboxyamino)imidazole ribonucleotide mutase (EC 5.4.99.18). Genes: purE (AB57_0042, A0A7U3Y3X5)
  5-carboxyamino-1-(5-phospho-D-ribosyl)imidazole + H(+) = 5-amino-1-(5-phospho-D-ribosyl)imidazole-4-carboxylate [RHEA:13193]

Sub-pathway: 5-amino-1-(5-phospho-D-ribosyl)imidazole-4-carboxamide from 5-amino-1-(5-phospho-D-ribosyl)imidazole-4-carboxylate
Step 2 of 2: adenylosuccinate lyase (EC 4.3.2.2). Genes: AB57_2868 (A0A7U3Y8E2)
  N(6)-(1,2-dicarboxyethyl)-AMP = fumarate + AMP [RHEA:16853]
  (2S)-2-[5-amino-1-(5-phospho-beta-D-ribosyl)imidazole-4-carboxamido]succinate = 5-amino-1-(5-phospho-beta-D-ribosyl)imidazole-4-carboxamide + fumarate [RHEA:23920]

Sub-pathway: formate from 10-formyl-5,6,7,8-tetrahydrofolate
Step 1 of 1: formyltetrahydrofolate deformylase (EC 3.5.1.10). Genes: purU (AB57_0534, A0A7U3Y4K5)
  (6R)-10-formyltetrahydrofolate + H2O = (6S)-5,6,7,8-tetrahydrofolate + formate + H(+) [RHEA:19833]

Pathway: IMP biosynthesis via de novo pathway (purine metabolism) in Acinetobacter baumannii AB0057.
